One subsystem of AGORA2 Coprococcus comes ATCC 27758, a genome-scale metabolic model of Coprococcus comes ATCC 27758, version 2.01: 10 reactions and 12 genes.

1. 1-pyrroline-5-carboxylate dehydrogenase, EC 1.5.1.12
   1-Pyrroline-5-carboxylate + 2 H2O + NAD+ → L-glutamate + H+ + NADH  (cytosol)
   Genes: 470146.3.peg.2596

2. L-Alanine Transaminase, EC 2.6.1.2
   2-Oxoglutarate + L-alanine ⇌ L-glutamate + Pyruvate  (cytosol)
   Genes: 470146.3.2218.peg

3. Glutamine Synthetase, EC 6.3.1.2
   ATP + L-glutamate + Ammonium → ADP + L-glutamine + H+ + phosphate  (cytosol)
   Genes: 470146.3.1911_19.peg or 470146.3.1912_19.peg or 470146.3.21_18.peg

4. glutaminase, EC 1.4.1.13, 1.4.7.1, 3.5.1.2, 3.5.1.38, 4.3.3.6, 6.3.4.2, 6.3.5.2, 6.3.5.4, 6.3.5.5
   L-glutamine + H2O → L-glutamate + Ammonium  (cytosol)
   Genes: 470146.3.1263.peg

5. L-Glutamate:NADP+ oxidoreductase (transaminating), EC 1.4.1.13
   2 L-glutamate + NADP+ ⇌ 2-Oxoglutarate + L-glutamine + H+ + NADPH  (cytosol)
   Genes: 470146.3.peg.3003 and 470146.3.peg.3004

6. D-alanine transaminase, EC 2.6.1.21
   2-Oxoglutarate + D-alanine ⇌ D-Glutamate + Pyruvate  (cytosol)
   Genes: 470146.3.peg.1983

7. glutamate racemase, EC 5.1.1.3
   D-Glutamate ⇌ L-glutamate  (cytosol)
   Genes: 470146.3.3020.peg

8. glutamate synthase (NADH2), EC 1.4.1.13
   2-Oxoglutarate + L-glutamine + H+ + NADH → 2 L-glutamate + NAD+  (cytosol)
   Genes: 470146.3.3003_1.peg or 470146.3.3004_2.peg

9. glutamate synthase (NADPH), EC 1.4.1.13
   2-Oxoglutarate + L-glutamine + H+ + NADPH → 2 L-glutamate + NADP+  (cytosol)
   Genes: 470146.3.peg.3003 or 470146.3.peg.3004

10. 1-pyrroline-5-carboxylate dehydrogenase, EC 1.5.1.12
   L-Glutamate 5-semialdehyde + H2O + NAD+ → L-glutamate + 2 H+ + NADH  (cytosol)
   Genes: 470146.3.peg.2596

Genes: 470146.3.peg.1983, 470146.3.2218.peg, 470146.3.1911_19.peg, 470146.3.1912_19.peg, 470146.3.21_18.peg, 470146.3.1263.peg, 470146.3.peg.3003, 470146.3.peg.3004, 470146.3.3020.peg, 470146.3.3003_1.peg, 470146.3.3004_2.peg, 470146.3.peg.2596

Subsystem: Glutamate metabolism